Organism: Brucella oryzae. Proteins placed by automatic annotation (unreviewed entries).

Sub-pathway: glutathione from L-cysteine and L-glutamate
Step 2 of 2: glutathione synthase (EC 6.3.2.3). Genes: gshB (C3731_08075, A0A2S7J1Z8)
  gamma-L-glutamyl-L-cysteine + glycine + ATP = glutathione + ADP + phosphate + H(+) [RHEA:13557]

Pathway: glutathione biosynthesis (sulfur metabolism) in Brucella oryzae.
